Mitotic Spindle Checkpoint

Organism: Mus musculus
Source: Reactome R-MMU-69618; GO: mitotic spindle assembly checkpoint signaling (GO:0007094)

Inferred computationally, by protein orthology, from the curated human pathway; names of forms and residue numbers follow that pathway's proteins.

References, PMID: 14593737, 12360190

Parent pathway: Cell Cycle Checkpoints
Sub-pathways:
- Amplification of signal from the kinetochores (followed by: Inhibition of the proteolytic activity of APC/C required for the onset of anaphase by mitotic spindle checkpoint components)
- Inhibition of the proteolytic activity of APC/C required for the onset of anaphase by mitotic spindle checkpoint components

Participating genes (sub-pathways included) (109): Ahctf1, Anapc1, Anapc10, Anapc11, Anapc15, Anapc16, Anapc2, Anapc4, Anapc5, Anapc7, Aurkb, B9d2, Bub1, Bub1b, Bub3, Cdc16, Cdc20, Cdc23, Cdc26, Cdc27, Cdca8, Cenpa, Cenpc1, Cenpe, Cenpf, Cenph, Cenpi, Cenpk, Cenpl, Cenpm, Cenpn, Cenpo, Cenpp, Cenpq, Cenps, Cenpt, Cenpu, Ckap5, Clasp1, Clasp2, Clip1, Dsn1, Dync1h1, Dync1i1, Dync1i2, Dync1li1, Dync1li2, Dynll1, Dynll2, Ercc6l, Incenp, Itgb3bp, Kif18a, Kif2a, Kif2b, Kif2c, Kntc1, Mad1l1, Mad2l1, Mapre1, Mis12, Ndc80, Nde1, Ndel1, Nsl1, Nudc, Nuf2, Nup107, Nup133, Nup160, Nup37, Nup43, Nup85, Nup98, Pafah1b1, Plk1, Pmf1, Ppp1cc, Ppp2ca, Ppp2cb, Ppp2r1a, Ppp2r1b, Ppp2r5a, Ppp2r5b, Ppp2r5c, Ppp2r5d, Ppp2r5e, Ranbp2, Rangap1, Rcc2, Rps27, Sec13, Seh1l, Sgo1, Sgo2a, Ska1, Ska2, Spc24, Spc25, Spdl1, Taok1, Ube2c, Ube2d1, Ube2e1, Ube2s, Xpo1, Zw10, Zwilch, Zwint